MapMan bin: Solute transport > primary active transport > V-type ATPase complex > peripheral V1 subcomplex > subunit A
Species: Beta vulgaris
Database: MapMan bin assignment (PLAZA 5.0)
Identifier: 24.1.1.2.1
Parent bin: Solute transport > primary active transport > V-type ATPase complex > peripheral V1 subcomplex

Genes assigned to this bin (1):
- EL10Ac2g03529
